MapMan bin: Secondary metabolism > terpenoids > methylerythritol phosphate (MEP) pathway > 1-deoxy-d-xylulose 5-phosphate import
Species: Oryza sativa ssp. indica
Database: MapMan bin assignment (PLAZA 5.0)
Identifier: 9.1.2.1
Parent bin: Secondary metabolism > terpenoids > methylerythritol phosphate (MEP) pathway
Child terms with annotated genes: Secondary metabolism > terpenoids > methylerythritol phosphate (MEP) pathway > 1-deoxy-d-xylulose 5-phosphate import > D-xylulose kinase (2)

Secondary metabolism > terpenoids > methylerythritol phosphate (MEP) pathway > 1-deoxy-d-xylulose 5-phosphate import > D-xylulose kinase (2):
OsR498G0714836700.01, OsR498G1222162600.01
